A KEGG organism pathway
Organism: Gemmobacter fulvus (Prokaryotes > Bacteria > Alphaproteobacteria > Gemmobacter)
The steps and any description are KEGG's general ones. This genome's genes are matched to them by orthology.

Reactions
* Succinate + Quinone => Fumarate + Hydroquinone. Quinone + Succinate <=> Hydroquinone + Fumarate (R02164, EC 1.3.5.1). Catalysed by succinate dehydrogenase flavoprotein subunit: KM031_13935; succinate dehydrogenase iron-sulfur subunit: KM031_13920; succinate dehydrogenase cytochrome b subunit: sdhC (KM031_13945); succinate dehydrogenase membrane anchor subunit: sdhD (KM031_13940).
* Ubiquinone + NADH + H+ => Ubiquinol + NAD+. Ubiquinone + NADH + H+ + 4 H+ <=> Ubiquinol + NAD+ + 4 H+ (R11945, EC 7.1.1.2). Catalysed by NADH-quinone oxidoreductase subunit A: KM031_03045; NADH-quinone oxidoreductase subunit B: KM031_03040; NADH-quinone oxidoreductase subunit C: KM031_03035; NADH-quinone oxidoreductase subunit D: KM031_03030; NADH-quinone oxidoreductase subunit E: KM031_03025; NADH-quinone oxidoreductase subunit F: nuoF (KM031_03015); NADH-quinone oxidoreductase subunit G: nuoG (KM031_03005); NADH-quinone oxidoreductase subunit H: nuoH (KM031_02995); NADH-quinone oxidoreductase subunit I: nuoI (KM031_02985); NADH-quinone oxidoreductase subunit J: KM031_02975; NADH-quinone oxidoreductase subunit K: nuoK (KM031_02970); NADH-quinone oxidoreductase subunit L: nuoL (KM031_02965); NADH-quinone oxidoreductase subunit M: KM031_02960; NADH-quinone oxidoreductase subunit N: nuoN (KM031_02955).

Other genes on the map
* petA (KM031_10825): ubiquinol-cytochrome c reductase iron-sulfur subunit [K00411; EC 7.1.1.8]
* petB (KM031_10820): cytochrome b [K00412]
* KM031_10815: cytochrome c1 [K00413]
* KM031_15585: heme o synthase [K02257; EC 2.5.1.141]
* KM031_15600: cytochrome c oxidase subunit 3 [K02276; EC 7.1.1.9]
* ctaD (KM031_14875): cytochrome c oxidase subunit I [K02274; EC 7.1.1.9]
* coxB (KM031_15580): cytochrome c oxidase subunit II [K02275; EC 7.1.1.9]
* KM031_15595: cytochrome c oxidase assembly protein [K02258]
* KM031_07225: COX15/CtaA family protein [K02259; EC 1.17.99.9]
* ccoN (KM031_12790): cytochrome-c oxidase, cbb3-type subunit I [K00404; EC 7.1.1.9]
* ccoN (KM031_17595): cytochrome-c oxidase, cbb3-type subunit I [K00404; EC 7.1.1.9]
* ccoO (KM031_12795): cytochrome-c oxidase, cbb3-type subunit II [K00405]
* ccoO (KM031_17590): cytochrome-c oxidase, cbb3-type subunit II [K00405]
* KM031_12800: cbb3-type cytochrome c oxidase subunit 3 [K00407]
* KM031_17585: cbb3-type cytochrome c oxidase subunit 3 [K00407]
* ccoP (KM031_12805): cytochrome-c oxidase, cbb3-type subunit III [K00406]
* ccoP (KM031_17580): cytochrome-c oxidase, cbb3-type subunit III [K00406]
* KM031_12745: cytochrome c family protein [K08738]
* KM031_14880: cytochrome C [K08738]
* KM031_18695: c-type cytochrome [K08738]
* atpA (KM031_14235): F0F1 ATP synthase subunit alpha [K02111; EC 7.1.2.2, 7.2.2.1]
* atpD (KM031_14245): F0F1 ATP synthase subunit beta [K02112; EC 7.1.2.2, 7.2.2.1]
* KM031_14240: F0F1 ATP synthase subunit gamma [K02115]
* KM031_14230: F0F1 ATP synthase subunit delta [K02113]
* KM031_14250: F0F1 ATP synthase subunit epsilon [K02114]
* KM031_06420: F0F1 ATP synthase subunit A [K02108]
* KM031_06405: F0F1 ATP synthase subunit B [K02109]
* KM031_06410: F0F1 ATP synthase subunit B' [K02109]
* KM031_06415: F0F1 ATP synthase subunit C [K02110]
* KM031_05520: manganese-dependent inorganic pyrophosphatase [K15986; EC 3.6.1.1]
* KM031_15050: RNA degradosome polyphosphate kinase [K00937; EC 2.7.4.1]
* ppk2 (KM031_00710): polyphosphate kinase 2 [K22468; EC 2.7.4.34]
* ppk2 (KM031_14775): polyphosphate kinase 2 [K22468; EC 2.7.4.34]
* ppk2 (KM031_15110): polyphosphate kinase 2 [K22468; EC 2.7.4.34]

The pathway described above: Oxidative phosphorylation - Gemmobacter fulvus
KEGG pathway gfu00190
Class: Metabolism > Energy metabolism

Modules complete in this genome
* Cytochrome c oxidase, cbb3-type (M00156)
* NADH:quinone oxidoreductase, prokaryotes (M00144)
* Succinate dehydrogenase, prokaryotes (M00149)
* Cytochrome bc1 complex respiratory unit (M00151)
* Cytochrome c oxidase, prokaryotes (M00155)
* F-type ATPase, prokaryotes and chloroplasts (M00157)
